Organism: Solanum lycopersicum
Source: MapMan bin assignment (PLAZA 5.0)

Sn-glycerol-3-phosphate acyltransferase (2):
GPAT6, Solyc01g094700.4

Sn-glycerol-3-phosphate acyltransferase (2):
LOC101249731, Solyc04g011600.4

MapMan bin: Cell wall organisation > cutin and suberin > cuticular lipid formation > monoacylglyceryl ester monomer biosynthesis
Identifier: 21.9.1.5
Parent bin: Cell wall organisation > cutin and suberin > cuticular lipid formation
Child terms with annotated genes: Cell wall organisation > cutin and suberin > cuticular lipid formation > monoacylglyceryl ester monomer biosynthesis > cutin sn-glycerol-3-phosphate acyltransferase (2); Cell wall organisation > cutin and suberin > cuticular lipid formation > monoacylglyceryl ester monomer biosynthesis > suberin sn-glycerol-3-phosphate acyltransferase (2)
